L-tyrosine biosynthesis in Pseudoxanthomonas suwonensis 11-1

Class: Amino-acid biosynthesis. Proteins placed by automatic annotation (unreviewed entries).

Sub-pathway: (4-hydroxyphenyl)pyruvate from prephenate (NAD(+) route)
Step 1 of 1: prephenate dehydrogenase (EC 1.3.1.12). Genes: Psesu_1652 (E6WTJ5)
  prephenate + NAD(+) = 3-(4-hydroxyphenyl)pyruvate + CO2 + NADH [RHEA:13869]
